Protein homeostasis > protein quality control > ER Quality Control (ERQC) machinery > BiP chaperone system > ERdj3B-BiP-SDF2 chaperone complex
Vanilla planifolia, MapMan bin assignment (PLAZA 5.0)

Identifier: 19.1.1.2.1
Parent bin: Protein homeostasis > protein quality control > ER Quality Control (ERQC) machinery > BiP chaperone system
Child terms with annotated genes: Protein homeostasis > protein quality control > ER Quality Control (ERQC) machinery > BiP chaperone system > ERdj3B-BiP-SDF2 chaperone complex > chaperone component BiP (1); Protein homeostasis > protein quality control > ER Quality Control (ERQC) machinery > BiP chaperone system > ERdj3B-BiP-SDF2 chaperone complex > co-chaperone component ERdj3a (2); Protein homeostasis > protein quality control > ER Quality Control (ERQC) machinery > BiP chaperone system > ERdj3B-BiP-SDF2 chaperone complex > component SDF2 (3)

Protein homeostasis > protein quality control > ER Quality Control (ERQC) machinery > BiP chaperone system > ERdj3B-BiP-SDF2 chaperone complex > chaperone component BiP (1):
HPP92_013322

Protein homeostasis > protein quality control > ER Quality Control (ERQC) machinery > BiP chaperone system > ERdj3B-BiP-SDF2 chaperone complex > co-chaperone component ERdj3a (2):
HPP92_002617, HPP92_002678

Protein homeostasis > protein quality control > ER Quality Control (ERQC) machinery > BiP chaperone system > ERdj3B-BiP-SDF2 chaperone complex > component SDF2 (3):
- HPP92_010392
- HPP92_010427
- HPP92_004679
